Clusters of the STRING functional association network
Organism: Eucalyptus grandis

Nucleosome core, and Snf2, ATP coupling domain: EUGRSUZ_L02144, EUGRSUZ_J00652, EUGRSUZ_J02062, EUGRSUZ_H04321, EUGRSUZ_H04433, EUGRSUZ_F01627, EUGRSUZ_A00511, EUGRSUZ_E01764, EUGRSUZ_D00189, EUGRSUZ_B03925
Nucleosome core: EUGRSUZ_L02144, EUGRSUZ_J00652, EUGRSUZ_J02062, EUGRSUZ_H04433, EUGRSUZ_F01627
Mixed, incl. Histone H4, and Snf2, ATP coupling domain: EUGRSUZ_H04321, EUGRSUZ_A00511, EUGRSUZ_E01764, EUGRSUZ_D00189, EUGRSUZ_B03925
Mixed, incl. Ribosomal_L31e, and Ribosomal_L19e: EUGRSUZ_K03205, EUGRSUZ_J00247, EUGRSUZ_J00625, EUGRSUZ_J00492, EUGRSUZ_I00709, EUGRSUZ_H01084, EUGRSUZ_F03027, EUGRSUZ_F03101, EUGRSUZ_C03690, EUGRSUZ_A01929
Mixed, incl. Ribosomal_L19e, and Ribosomal protein L37e: EUGRSUZ_K03205, EUGRSUZ_J00625, EUGRSUZ_J00492, EUGRSUZ_H01084, EUGRSUZ_F03027
Mixed, incl. PcG protein complex, and Polycomb protein, VEFS-Box: EUGRSUZ_K01047, EUGRSUZ_J02866, EUGRSUZ_I01417, EUGRSUZ_H01011, EUGRSUZ_H01689, EUGRSUZ_H01730, EUGRSUZ_H01928, EUGRSUZ_G02854, EUGRSUZ_F03425, EUGRSUZ_E00374, EUGRSUZ_E01743, EUGRSUZ_D00586, A0A059CEI3, A0A059CF27, EUGRSUZ_D02224, EUGRSUZ_B01495, EUGRSUZ_A02602, EUGRSUZ_A02925
Mixed, incl. PcG protein complex, and Polycomb protein, VEFS-Box: EUGRSUZ_J02866, EUGRSUZ_H01011, EUGRSUZ_H01689, EUGRSUZ_H01928, EUGRSUZ_G02854, EUGRSUZ_F03425, EUGRSUZ_E00374, EUGRSUZ_E01743, EUGRSUZ_D00586, A0A059CEI3, A0A059CF27, EUGRSUZ_A02925
Mixed, incl. Regulation of PTEN gene transcription, and CXC domain: EUGRSUZ_H01011, EUGRSUZ_G02854, EUGRSUZ_F03425, A0A059CEI3, A0A059CF27, EUGRSUZ_A02925
Set1C/COMPASS complex, and Alfin1-like, PHD finger: EUGRSUZ_L01330, EUGRSUZ_K02732, EUGRSUZ_J00747, EUGRSUZ_J02235, EUGRSUZ_I01296, EUGRSUZ_I02354, EUGRSUZ_H00451, EUGRSUZ_H02400, EUGRSUZ_G00555, EUGRSUZ_G02654, EUGRSUZ_F01958, EUGRSUZ_E03070, EUGRSUZ_D02372, A0A059CUP0, A0A059CV09, EUGRSUZ_B03708, A0A059DEG6
Set1C/COMPASS complex, and COMM domain: EUGRSUZ_K02732, EUGRSUZ_J00747, EUGRSUZ_J02235, EUGRSUZ_I01296, EUGRSUZ_I02354, EUGRSUZ_H00451, EUGRSUZ_H02400, EUGRSUZ_G00555, EUGRSUZ_G02654, EUGRSUZ_F01958, EUGRSUZ_D02372, EUGRSUZ_B03708
Histone H3-K4 trimethylation, and WD domain, G-beta repeat: EUGRSUZ_J00747, EUGRSUZ_J02235, EUGRSUZ_I02354, EUGRSUZ_G00555, EUGRSUZ_G02654, EUGRSUZ_B03708
Mixed, incl. DNA replication-dependent chromatin assembly, and Subtelomeric heterochromatin assembly: EUGRSUZ_H01940, EUGRSUZ_H04948, EUGRSUZ_F02799, A0A059CUV8, A0A059CVL0, A0A059CVM0, A0A059CWC7, EUGRSUZ_B00479, EUGRSUZ_B01457, EUGRSUZ_B03876
Subtelomeric heterochromatin assembly, and ESC/E(Z) complex: EUGRSUZ_H01940, A0A059CUV8, A0A059CVL0, A0A059CVM0, A0A059CWC7
NAP-like superfamily, and Exportin 1-like protein: EUGRSUZ_K02468, EUGRSUZ_J02850, EUGRSUZ_G02875, EUGRSUZ_C03472, EUGRSUZ_C03474, EUGRSUZ_B03078, EUGRSUZ_A01656
Lysine degradation: EUGRSUZ_J01694, EUGRSUZ_I02338, EUGRSUZ_H02900, EUGRSUZ_G00611, EUGRSUZ_G01930, EUGRSUZ_F02698, EUGRSUZ_E00362, EUGRSUZ_A01739, EUGRSUZ_A02133, EUGRSUZ_A02498
Histone H3-K9 methyltransferase, plant, and Protein SET DOMAIN GROUP 2, C-terminal: EUGRSUZ_H02900, EUGRSUZ_G00611, EUGRSUZ_E00362, EUGRSUZ_A01739, EUGRSUZ_A02498
Mixed, incl. INO80-type complex, and SNF2, N-terminal: EUGRSUZ_L00263, EUGRSUZ_K00107, EUGRSUZ_K01656, A0A059A1V4, EUGRSUZ_K01651, A0A059A342, EUGRSUZ_K02162, EUGRSUZ_K03263, EUGRSUZ_K03318, EUGRSUZ_K03560, EUGRSUZ_K03549, EUGRSUZ_J00524, EUGRSUZ_J01185, EUGRSUZ_J01241, EUGRSUZ_J02426, EUGRSUZ_J02535, EUGRSUZ_J03033, EUGRSUZ_I00692, EUGRSUZ_I02357, EUGRSUZ_I02351, EUGRSUZ_I02455, EUGRSUZ_H00795, EUGRSUZ_H00628, EUGRSUZ_H03137, EUGRSUZ_H03537, EUGRSUZ_H04132, EUGRSUZ_H04085, EUGRSUZ_G02706, EUGRSUZ_F00003, EUGRSUZ_F03571, EUGRSUZ_F04066, EUGRSUZ_F04379, EUGRSUZ_E04242, EUGRSUZ_D00684, EUGRSUZ_C04260, A0A059CZB9, EUGRSUZ_B01715, EUGRSUZ_B02434, EUGRSUZ_B04002, EUGRSUZ_A00506, EUGRSUZ_A01830, EUGRSUZ_A02310
Mixed, incl. Swr1 complex, and Detection of temperature stimulus: EUGRSUZ_K00107, A0A059A1V4, A0A059A342, EUGRSUZ_K03263, EUGRSUZ_K03318, EUGRSUZ_K03560, EUGRSUZ_J02426, EUGRSUZ_J03033, EUGRSUZ_I02357, EUGRSUZ_I02351, EUGRSUZ_H04085, EUGRSUZ_G02706, EUGRSUZ_F00003, EUGRSUZ_F04066, EUGRSUZ_F04379, EUGRSUZ_C04260, EUGRSUZ_B01715, EUGRSUZ_B04002
NuA4 histone acetyltransferase complex, and RNA binding activity-knot of a chromodomain: EUGRSUZ_K03263, EUGRSUZ_K03560, EUGRSUZ_I02351, EUGRSUZ_F04066, EUGRSUZ_F04379
Histone exchange, and Detection of temperature stimulus: EUGRSUZ_K00107, A0A059A1V4, EUGRSUZ_K03318, EUGRSUZ_H04085, EUGRSUZ_B01715
Mixed, incl. Ino80 complex, and High mobility group protein HMGB, plant: EUGRSUZ_L00263, EUGRSUZ_K01656, EUGRSUZ_K02162, EUGRSUZ_K03549, EUGRSUZ_J00524, EUGRSUZ_J01241, EUGRSUZ_J02535, EUGRSUZ_I00692, EUGRSUZ_H00795, EUGRSUZ_H00628, EUGRSUZ_H03137, EUGRSUZ_H03537, EUGRSUZ_H04132, EUGRSUZ_F03571, EUGRSUZ_E04242, EUGRSUZ_D00684, A0A059CZB9, EUGRSUZ_B02434, EUGRSUZ_A00506, EUGRSUZ_A02310
Mixed, incl. Ino80 complex, and HSA domain: EUGRSUZ_L00263, EUGRSUZ_K02162, EUGRSUZ_K03549, EUGRSUZ_J00524, EUGRSUZ_J01241, EUGRSUZ_J02535, EUGRSUZ_I00692, EUGRSUZ_H00795, EUGRSUZ_H03137, EUGRSUZ_H03537, EUGRSUZ_F03571, EUGRSUZ_E04242, A0A059CZB9, EUGRSUZ_B02434, EUGRSUZ_A02310
Ino80 complex, and Intermediate filament: EUGRSUZ_L00263, EUGRSUZ_K03549, EUGRSUZ_J00524, EUGRSUZ_J01241, EUGRSUZ_I00692, EUGRSUZ_H03137, EUGRSUZ_E04242, A0A059CZB9, EUGRSUZ_B02434, EUGRSUZ_A02310
RuvB-like, and Actin: EUGRSUZ_J00524, EUGRSUZ_J01241, EUGRSUZ_I00692, EUGRSUZ_H03137, A0A059CZB9
ATP-dependent chromatin remodeler activity, and Protein DEK: EUGRSUZ_L01941, EUGRSUZ_K02701, EUGRSUZ_K03253, EUGRSUZ_J00717, EUGRSUZ_J00416, EUGRSUZ_J00340, EUGRSUZ_I00008, EUGRSUZ_H01268, EUGRSUZ_H02692, EUGRSUZ_H03855, EUGRSUZ_H05148, EUGRSUZ_G02360, EUGRSUZ_G02349, EUGRSUZ_G03094, EUGRSUZ_F02052, EUGRSUZ_F03030, EUGRSUZ_D00851, EUGRSUZ_D00852, EUGRSUZ_D02514, EUGRSUZ_B02518, EUGRSUZ_A01580
Sulfite exporter TauE/SafE, and Domain in different transcription and chromosome remodeling factors: EUGRSUZ_L01941, EUGRSUZ_I00008, EUGRSUZ_H01268, EUGRSUZ_H02692, EUGRSUZ_F03030, EUGRSUZ_D00851, EUGRSUZ_D00852, EUGRSUZ_A01580
Chromo domain, and Positive regulation of organelle assembly: EUGRSUZ_J00717, EUGRSUZ_J00340, EUGRSUZ_G02360, EUGRSUZ_D02514, EUGRSUZ_B02518
Histone deacetylation, and Methyl-CpG binding domain: A0A058ZRN0, A0A058ZRN4, A0A058ZSR6, A0A058ZTW0, EUGRSUZ_K00243, EUGRSUZ_K02528, EUGRSUZ_K02530, A0A059A671, EUGRSUZ_J00560, EUGRSUZ_J00456, EUGRSUZ_J01293, EUGRSUZ_J02050, EUGRSUZ_I00083, EUGRSUZ_I00786, EUGRSUZ_I00742, EUGRSUZ_I01553, EUGRSUZ_I01884, EUGRSUZ_H00052, EUGRSUZ_H01370, EUGRSUZ_H01546, EUGRSUZ_H01710, EUGRSUZ_H02033, A0A059B1C9, EUGRSUZ_G00402, EUGRSUZ_G00556, A0A059BBR6, A0A059BC26, EUGRSUZ_G01266, EUGRSUZ_G01263, EUGRSUZ_G02815, EUGRSUZ_F01991, EUGRSUZ_F03526, EUGRSUZ_F03886, EUGRSUZ_F03888, A0A059C571, EUGRSUZ_E02244, A0A059C5G5, EUGRSUZ_E02279, EUGRSUZ_E03069, EUGRSUZ_E03091, EUGRSUZ_E03068, EUGRSUZ_E03081, EUGRSUZ_E04303, A0A059CJM3, EUGRSUZ_C00067, EUGRSUZ_C00641, EUGRSUZ_C01726, EUGRSUZ_B00702, EUGRSUZ_B01265, EUGRSUZ_B01580, EUGRSUZ_B03381
Histone deacetylation, and Methyl-CpG binding domain: A0A058ZRN0, A0A058ZRN4, A0A058ZSR6, A0A058ZTW0, EUGRSUZ_K00243, EUGRSUZ_K02528, EUGRSUZ_K02530, A0A059A671, EUGRSUZ_J00560, EUGRSUZ_J00456, EUGRSUZ_J01293, EUGRSUZ_J02050, EUGRSUZ_I00083, EUGRSUZ_I00786, EUGRSUZ_I00742, EUGRSUZ_I01553, EUGRSUZ_H00052, EUGRSUZ_H01370, EUGRSUZ_H01546, EUGRSUZ_H01710, EUGRSUZ_H02033, A0A059B1C9, EUGRSUZ_G00556, A0A059BBR6, A0A059BC26, EUGRSUZ_G01266, EUGRSUZ_G01263, EUGRSUZ_G02815, EUGRSUZ_F01991, EUGRSUZ_F03526, EUGRSUZ_F03886, EUGRSUZ_F03888, A0A059C571, EUGRSUZ_E02244, A0A059C5G5, EUGRSUZ_E02279, EUGRSUZ_E03069, EUGRSUZ_E03091, EUGRSUZ_E03081, EUGRSUZ_E04303, EUGRSUZ_C00067, EUGRSUZ_C00641, EUGRSUZ_C01726, EUGRSUZ_B00702, EUGRSUZ_B01265, EUGRSUZ_B01580
Histone deacetylation, and Methyl-CpG binding domain: A0A058ZRN0, A0A058ZRN4, A0A058ZSR6, A0A058ZTW0, EUGRSUZ_K00243, EUGRSUZ_K02528, EUGRSUZ_K02530, A0A059A671, EUGRSUZ_J00560, EUGRSUZ_J00456, EUGRSUZ_J01293, EUGRSUZ_J02050, EUGRSUZ_I00083, EUGRSUZ_I00786, EUGRSUZ_I00742, EUGRSUZ_I01553, EUGRSUZ_H00052, EUGRSUZ_H01370, EUGRSUZ_H01546, EUGRSUZ_H01710, EUGRSUZ_H02033, A0A059B1C9, EUGRSUZ_G00556, A0A059BBR6, A0A059BC26, EUGRSUZ_G02815, EUGRSUZ_F01991, EUGRSUZ_F03526, EUGRSUZ_F03886, EUGRSUZ_F03888, A0A059C571, EUGRSUZ_E02244, A0A059C5G5, EUGRSUZ_E03069, EUGRSUZ_E03091, EUGRSUZ_E04303, EUGRSUZ_C00067, EUGRSUZ_C00641, EUGRSUZ_C01726, EUGRSUZ_B00702, EUGRSUZ_B01265
Mixed, incl. Histone deacetylase family, and Methyl-CpG binding domain: A0A058ZRN0, EUGRSUZ_K00243, EUGRSUZ_K02530, A0A059A671, EUGRSUZ_J00456, EUGRSUZ_J01293, EUGRSUZ_J02050, EUGRSUZ_I00786, EUGRSUZ_I01553, EUGRSUZ_H00052, EUGRSUZ_H01370, EUGRSUZ_H01546, EUGRSUZ_H01710, EUGRSUZ_G00556, A0A059BBR6, A0A059BC26, EUGRSUZ_F01991, EUGRSUZ_F03526, A0A059C5G5, EUGRSUZ_E03091, EUGRSUZ_E04303, EUGRSUZ_C00067, EUGRSUZ_B00702
Mixed, incl. Methyl-CpG binding domain, and Histone deacetylase family: EUGRSUZ_K00243, A0A059A671, EUGRSUZ_J00456, EUGRSUZ_J01293, EUGRSUZ_J02050, EUGRSUZ_I00786, EUGRSUZ_I01553, EUGRSUZ_H00052, EUGRSUZ_H01370, EUGRSUZ_H01546, EUGRSUZ_H01710, EUGRSUZ_G00556, A0A059BBR6, EUGRSUZ_F01991, EUGRSUZ_F03526, EUGRSUZ_E04303, EUGRSUZ_C00067, EUGRSUZ_B00702
Mixed, incl. Histone deacetylase, and Domain of unknown function DUF1087: A0A059A671, EUGRSUZ_J00456, EUGRSUZ_J02050, EUGRSUZ_I01553, EUGRSUZ_H00052, EUGRSUZ_H01370, EUGRSUZ_H01546, EUGRSUZ_G00556, EUGRSUZ_F01991, EUGRSUZ_F03526, EUGRSUZ_E04303
Mixed, incl. Histone deacetylase, and Domain of unknown function DUF1087: A0A059A671, EUGRSUZ_J00456, EUGRSUZ_H00052, EUGRSUZ_H01370, EUGRSUZ_F01991, EUGRSUZ_E04303
Mixed, incl. PX domain-containing protein EREX-like, and Histone deacetylase family: EUGRSUZ_K02528, EUGRSUZ_J00560, EUGRSUZ_I00742, EUGRSUZ_G02815, EUGRSUZ_F03886, EUGRSUZ_F03888, A0A059C571, EUGRSUZ_E02244, EUGRSUZ_E03069, EUGRSUZ_C00641, EUGRSUZ_C01726, EUGRSUZ_B01265
Mixed, incl. Regulation of histone H3-K9 acetylation, and PX domain-containing protein EREX-like: EUGRSUZ_I00742, EUGRSUZ_G02815, EUGRSUZ_F03888, EUGRSUZ_E02244, EUGRSUZ_C00641
Mixed, incl. SWIB/MDM2 domain, and Glucan endo-1,3-beta-D-glucosidase activity: EUGRSUZ_L01312, EUGRSUZ_K01479, EUGRSUZ_K03476, A0A059AAJ5, A0A059AB06, EUGRSUZ_J02334, EUGRSUZ_J02395, EUGRSUZ_I00311, EUGRSUZ_I00514, EUGRSUZ_I01179, EUGRSUZ_I01261, EUGRSUZ_I01546, EUGRSUZ_I02198, EUGRSUZ_H03187, EUGRSUZ_H04262, EUGRSUZ_H05066, EUGRSUZ_H05064, EUGRSUZ_G01289, EUGRSUZ_G01725, EUGRSUZ_G02425, EUGRSUZ_G03371, EUGRSUZ_F00636, EUGRSUZ_F00653, EUGRSUZ_F00655, EUGRSUZ_F01815, EUGRSUZ_F01821, EUGRSUZ_F03799, EUGRSUZ_F03742, EUGRSUZ_F03812, EUGRSUZ_F04420, EUGRSUZ_D00955, EUGRSUZ_D01092, EUGRSUZ_D02305, EUGRSUZ_C00120, EUGRSUZ_C02144, EUGRSUZ_C03182, EUGRSUZ_B00872, EUGRSUZ_B01100, EUGRSUZ_B02127, EUGRSUZ_B02199, EUGRSUZ_B03765, EUGRSUZ_A01534, EUGRSUZ_A02084
Mixed, incl. SWIB/MDM2 domain, and Glucan endo-1,3-beta-D-glucosidase activity: EUGRSUZ_L01312, EUGRSUZ_K01479, EUGRSUZ_K03476, A0A059AAJ5, A0A059AB06, EUGRSUZ_J02334, EUGRSUZ_J02395, EUGRSUZ_I00311, EUGRSUZ_I00514, EUGRSUZ_I01179, EUGRSUZ_I01261, EUGRSUZ_I01546, EUGRSUZ_I02198, EUGRSUZ_H03187, EUGRSUZ_H05066, EUGRSUZ_H05064, EUGRSUZ_G01289, EUGRSUZ_G01725, EUGRSUZ_G02425, EUGRSUZ_G03371, EUGRSUZ_F00636, EUGRSUZ_F00653, EUGRSUZ_F00655, EUGRSUZ_F01821, EUGRSUZ_F03799, EUGRSUZ_F03742, EUGRSUZ_F03812, EUGRSUZ_D00955, EUGRSUZ_D01092, EUGRSUZ_D02305, EUGRSUZ_C00120, EUGRSUZ_C02144, EUGRSUZ_C03182, EUGRSUZ_B00872, EUGRSUZ_B01100, EUGRSUZ_B02199, EUGRSUZ_A02084
Mixed, incl. SWIB/MDM2 domain, and SMARCC, C-terminal: EUGRSUZ_L01312, EUGRSUZ_K01479, EUGRSUZ_K03476, A0A059AAJ5, A0A059AB06, EUGRSUZ_J02334, EUGRSUZ_J02395, EUGRSUZ_I00311, EUGRSUZ_I00514, EUGRSUZ_I01261, EUGRSUZ_H03187, EUGRSUZ_H05066, EUGRSUZ_H05064, EUGRSUZ_G01725, EUGRSUZ_G02425, EUGRSUZ_G03371, EUGRSUZ_F00636, EUGRSUZ_F00653, EUGRSUZ_F00655, EUGRSUZ_F01821, EUGRSUZ_F03799, EUGRSUZ_F03742, EUGRSUZ_F03812, EUGRSUZ_D00955, EUGRSUZ_D01092, EUGRSUZ_D02305, EUGRSUZ_C00120, EUGRSUZ_B00872, EUGRSUZ_B01100, EUGRSUZ_B02199, EUGRSUZ_A02084
Mixed, incl. SWI/SNF complex, and Plus-3 domain: EUGRSUZ_L01312, EUGRSUZ_K01479, EUGRSUZ_K03476, A0A059AAJ5, A0A059AB06, EUGRSUZ_J02334, EUGRSUZ_J02395, EUGRSUZ_I00311, EUGRSUZ_I00514, EUGRSUZ_I01261, EUGRSUZ_H03187, EUGRSUZ_H05066, EUGRSUZ_H05064, EUGRSUZ_G01725, EUGRSUZ_G02425, EUGRSUZ_G03371, EUGRSUZ_F01821, EUGRSUZ_F03799, EUGRSUZ_F03742, EUGRSUZ_F03812, EUGRSUZ_D00955, EUGRSUZ_D01092, EUGRSUZ_D02305, EUGRSUZ_C00120, EUGRSUZ_B01100, EUGRSUZ_B02199
